MapMan bin: Cell cycle organisation > mitosis and meiosis > meiotic recombination > meiotic double strand break initiation > accessory protein (PRD2/MEI4)
Species: Petunia axillaris
Database: MapMan bin assignment (PLAZA 5.0)
Identifier: 13.3.5.2.3
Parent bin: Cell cycle organisation > mitosis and meiosis > meiotic recombination > meiotic double strand break initiation

Genes assigned to this bin (2):
- Peaxi162Scf00401g00327
- Peaxi162Scf00401g00326
